A KEGG organism pathway
Organism: Basfia succiniciproducens (Prokaryotes > Bacteria > other Gammaproteobacteria > Basfia)
Genes are placed on KEGG's reference pathway by orthology. The organism may not use every step.

[Reactions]
* L-Glutamate => gamma-L-Glutamyl-L-cysteine. ATP + L-Glutamate + L-Cysteine <=> ADP + Orthophosphate + gamma-L-Glutamyl-L-cysteine (R00894, EC 6.3.2.2). Catalysed by glutamate---cysteine ligase: A4G13_05750.
* NADPH + Glutathione disulfide => NADP+ + Glutathione. 2 Glutathione + NADP+ <=> Glutathione disulfide + NADPH + H+ (R00115, EC 1.8.1.7). Catalysed by glutathione reductase (NADPH): A4G13_07190.
* Cys-Gly => Glycine + L-Cysteine. Cys-Gly + H2O <=> L-Cysteine + Glycine (R00899, EC 3.4.11.1, 3.4.11.2, 3.4.11.23, 3.4.13.-). Catalysed by leucyl aminopeptidase: A4G13_05205; aminopeptidase N: A4G13_02945; dipeptidase D: A4G13_07640; PepB aminopeptidase: A4G13_01155.
* Spermidine + Glutathione => Glutathionylspermidine. ATP + Glutathione + Spermidine <=> ADP + Orthophosphate + Glutathionylspermidine (R01917, EC 6.3.1.8). Catalysed by glutathionylspermidine amidase/synthetase: A4G13_01175.
* Glutathionylspermidine => Spermidine + Glutathione. Glutathionylspermidine + H2O <=> Glutathione + Spermidine (R01918, EC 3.5.1.78). Catalysed by glutathionylspermidine amidase/synthetase: A4G13_01175.
* RX + Glutathione => R-S-Glutathione. RX + Glutathione <=> Halide + R-S-Glutathione (R03522, EC 2.5.1.18). Catalysed by glutathione S-transferase: A4G13_05530, A4G13_07535, A4G13_07725.
* R-S-Cysteinylglycine => S-Substituted L-cysteine + Glycine. R-S-Cysteinylglycine + H2O <=> S-Substituted L-cysteine + Glycine (R04951, EC 3.4.11.1, 3.4.11.2, 3.4.11.23, 3.4.13.-). Catalysed by leucyl aminopeptidase: A4G13_05205; aminopeptidase N: A4G13_02945; dipeptidase D: A4G13_07640; PepB aminopeptidase: A4G13_01155.
* Glutathione => Glutathione disulfide. 2 Glutathione + ROOH <=> Glutathione disulfide + H2O + ROH (R12578, EC 1.11.1.27). Catalysed by glutathione-dependent peroxiredoxin: A4G13_09295.
* NADP+ => NADPH. Isocitrate + NADP+ <=> 2-Oxoglutarate + CO2 + NADPH + H+ (R00267, EC 1.1.1.42). Catalysed by isocitrate dehydrogenase: A4G13_08500.
* NADP+ => NADPH. 6-Phospho-D-gluconate + NADP+ <=> D-Ribulose 5-phosphate + CO2 + NADPH + H+ (R01528, EC 1.1.1.44). Catalysed by 6-phosphogluconate dehydrogenase: A4G13_08885.
* NADP+ => NADPH. beta-D-Glucose 6-phosphate + NADP+ <=> D-Glucono-1,5-lactone 6-phosphate + NADPH + H+ (R02736, EC 1.1.1.363, 1.1.1.49). Catalysed by glucose-6-phosphate 1-dehydrogenase: A4G13_08900.

Name of this pathway: Glutathione metabolism - Basfia succiniciproducens
KEGG pathway bsun00480
Class: Metabolism > Metabolism of other amino acids
